Organism: Photobacterium andalusiense. Proteins placed by automatic annotation (unreviewed entries).

Member: cysteine desulfurase (EC 2.8.1.7). Genes: iscS (PAND9192_03665, A0A1Y6MT91)
  (sulfur carrier)-H + L-cysteine = (sulfur carrier)-SH + L-alanine [RHEA:43892]

Pathway: iron-sulfur cluster biosynthesis (cofactor biosynthesis) in Photobacterium andalusiense.
